Neuroactive ligand signaling - Colobus angolensis palliatus (Angola colobus)
KEGG pathway cang04082
Organism: Colobus angolensis palliatus (Angola colobus) (Eukaryotes > Animals > Mammals > Primates)
The steps and any description are KEGG's general ones. This genome's genes are matched to them by orthology.
Class: Environmental Information Processing > Signaling molecules and interaction

[Interactions and regulation (reference wiring, genes placed by orthology)]
  L-Glutamate is linked to GRM1/GRM5, GRM2 group (GRM2, GRM3, GRM4, GRM6, GRM7, GRM8), GRIN3A group (GRIN3A, GRIN1, GRIN2A, GRIN2B, GRIN2C, GRIN2D), GRIA1 group (GRIA1, GRIA2, GRIA3, GRIA4), GRIK1 group (GRIK1, GRIK2, GRIK3, GRIK4, GRIK5) and SLC1A1 group (SLC1A1, SLC1A2, SLC1A3, SLC1A6, SLC1A7) (relation type not given).
  GRM1/GRM5 activates GNAQ and 105506399 [GNAS]/105506400 [GNAS].
  GNAQ activates PLCB2 group (PLCB2, PLCB1, PLCB3, PLCB4).
  PLCB2 group is linked to PRKCA/PRKCB/PRKCG via Diacylglycerol.
  105506399 [GNAS]/105506400 [GNAS] activates ADCY1 group (ADCY1, ADCY2, ADCY3, ADCY5, ADCY6, ADCY7, ADCY8, ADCY9, ADCY4).
  ADCY1 group is linked to PRKACG/PRKACA/PRKACB via 3',5'-Cyclic AMP.
  GRM2 group activates GNB5 group (GNB5, GNAI1, GNAI2, GNAI3, GNAO1, GNB1, GNB2, GNB3, GNG3, GNG5, GNG11, GNGT1, GNGT2, GNG2, GNG12, 105520803 [GNG12], 105523712 [GNB4]).
  GNB5 group inhibits ADCY2 group (ADCY1, ADCY2, ADCY3, ADCY5, ADCY6, ADCY7, ADCY8, ADCY9, ADCY4, GABRR3, GABRR1, GABRR2).
  Calcium cation/Sodium cation is linked to GRIN3A group (relation type not given).
  Sodium cation is linked to GRIA1 group (relation type not given).
  L-Adrenaline/L-Noradrenaline is linked to ADRA1D/ADRA1B/ADRA1A, ADRB1/ADRB2 and ADRA2B/ADRA2C (relation type not given).
  ADRA1D/ADRA1B/ADRA1A activates GNA11/GNAQ.
  GNA11/GNAQ activates PLCB2 group.
  ADRA2B/ADRA2C activates GNB5 group.
  GNB5 group inhibits ADCY1 group.
  ADRB1/ADRB2 activates 105506399 [GNAS]/105506400 [GNAS].
  L-Adrenaline/L-Noradrenaline is linked to SLC18A2/SLC18A1 (relation type not given).
  Sodium cation/Calcium cation is linked to GRIK1 group (relation type not given).
  L-Glutamate is linked to SLC17A8/SLC17A6/SLC17A7 (relation type not given).
  Histamine is linked to HRH1, HRH2 and HRH3 (relation type not given).
  HRH3 activates GNB5 group.
  HRH2 activates 105506399 [GNAS]/105506400 [GNAS].
  HRH1 activates GNA11/GNAQ.
  Histamine is linked to SLC18A2/SLC18A1 (relation type not given).
  4-Aminobutanoate is linked to GABBR2/GABBR1, GABRR3 group (GABRR3, GABRR1, GABRR2, GABRA4, GABRA2, GABRA5, GABRA6, GABRA1, GABRA3, GABRB1, GABRB3, GABRB2, GABRE, GABRG1, GABRG3, GABRG2, GABRP, GABRQ) and SLC6A1 group (SLC6A1, SLC6A11, SLC6A12, SLC6A13) (relation type not given).
  GABBR2/GABBR1 activates GNB5 group.
  Glycine is linked to GLRA1/GLRB/GLRA3 and SLC6A5/SLC6A9 (relation type not given).
  Cl- is linked to GLRA1/GLRB/GLRA3 (relation type not given).
  4-Aminobutanoate is linked to SLC32A1 (relation type not given).
  ATP/ADP/UTP is linked to P2RY1 group (P2RY1, P2RY2, P2RY4, P2RY6, P2RY11) (relation type not given).
  P2RY1 group activates GNA11/GNAQ.
  ATP is linked to P2RY11 (relation type not given).
  P2RY11 activates 105506399 [GNAS]/105506400 [GNAS].
  Acetylcholine is linked to CHRM1/CHRM3/CHRM5, CHRM2/CHRM4 and CHRNA3 group (CHRNA3, CHRNA4, CHRNA7, CHRNB2, CHRNB4, CHRNA6) (relation type not given).
  CHRM2/CHRM4 activates GNB5 group.
  CHRM1/CHRM3/CHRM5 activates GNA11/GNAQ.
  Glycine is linked to SLC32A1 (relation type not given).
  ADP/UDP-glucose is linked to P2RY13/P2RY12/P2RY14 (relation type not given).
  P2RY13/P2RY12/P2RY14 activates GNB5 group.
  ATP is linked to P2RX2 group (P2RX2, P2RX3, P2RX4, P2RX5, P2RX6) (relation type not given).
  ATP is linked to ADORA1 (relation type not given).
  ADORA1 activates 105506399 [GNAS]/105506400 [GNAS].
  Adenosine is linked to ADORA2A/ADORA2B (relation type not given).
  ADORA2A/ADORA2B activates GNB5 group.
  Sodium cation/Calcium cation is linked to P2RX2 group (relation type not given).
  ACHE is linked to CHAT via Choline.
  CHAT is linked to SLC18A3 via Acetylcholine.
  Sodium cation/Calcium cation is linked to CHRNA3 group (relation type not given).
  POMC activates MC3R/MC4R.
  MC3R/MC4R activates 105506399 [GNAS]/105506400 [GNAS].
  ATP is linked to SLC17A9 (relation type not given).
  Dopamine is linked to DRD1, DRD5, DRD2/DRD3/DRD4 and SLC6A3 (relation type not given).
  DRD1 activates GNAQ.
  DRD2/DRD3/DRD4 activates GNB5 group.
  GNB5 group inhibits ADCY5.
  DRD5 activates GNAL/105506399 [GNAS]/105506400 [GNAS].
  GNAL/105506399 [GNAS]/105506400 [GNAS] activates ADCY5.
  ADCY5 is linked to PRKACG/PRKACA/PRKACB via 3',5'-Cyclic AMP.
  Dopamine is linked to SLC18A2/SLC18A1 (relation type not given).
  AGRP inhibits MC3R/MC4R.
  POMC activates OGFR group (OGFR, OGFRL1, OPRD1, OPRK1, OPRL1, OPRM1).
  OGFR group activates GNB5 group.
  PDYN activates OGFR group.
  TAC4/TAC1 activates TACR1.
  TACR1 activates GNA11/GNAQ.
  Serotonin is linked to HTR2A/HTR2B/HTR2C, HTR4/HTR6/HTR7, HTR1F group (HTR1F, HTR1A, HTR1E, HTR1D, HTR1B, HTR5A, 105511567 [HTR5]), HTR3B group (HTR3B, HTR3A, HTR3C, HTR3D, 105514482 [HTR3]) and SLC6A4 (relation type not given).
  HTR1F group activates GNB5 group.
  HTR4/HTR6/HTR7 activates 105506399 [GNAS]/105506400 [GNAS].
  HTR2A/HTR2B/HTR2C activates GNA11/GNAQ.
  TAC1 activates TACR2.
  TACR2 activates GNA11/GNAQ.
  TAC3 activates TACR3.
  TACR3 activates GNA11/GNAQ.
  Sodium cation is linked to HTR3B group (relation type not given).
  Serotonin is linked to SLC18A2/SLC18A1 (relation type not given).

[Genes]
  CHAT (105517717): choline O-acetyltransferase isoform X1 [K00623; EC 2.3.1.6]
  ACHE (105513108): acetylcholinesterase isoform X1 [K01049; EC 3.1.1.7]
  PRKCA (105503488): protein kinase C alpha type [K02677; EC 2.7.11.13]
  CHRM1 (105512245): muscarinic acetylcholine receptor M1 [K04129]
  CHRM2 (105511157): muscarinic acetylcholine receptor M2 [K04130]
  CHRM3 (105521472): muscarinic acetylcholine receptor M3 [K04131]
  CHRM4 (105527114): muscarinic acetylcholine receptor M4 [K04132]
  CHRM5 (105505014): muscarinic acetylcholine receptor M5 [K04133]
  ADRA1A (105526557): adrenergic receptor alpha-1A [K04135]
  ADRA1B (105515875): adrenergic receptor alpha-1B [K04136]
  ADRA1D (105512721): adrenergic receptor alpha-1D [K04137]
  ADRA2B (105522105): adrenergic receptor alpha-2B [K04139]
  ADRA2C (105507076): adrenergic receptor alpha-2C [K04140]
  ADRB1 (105501826): adrenergic receptor beta-1 [K04141]
  ADRB2 (105504208): adrenergic receptor beta-2 [K04142]
  DRD1 (105515094): dopamine receptor D1 [K04144]
  DRD2 (105501039): dopamine receptor D2 [K04145]
  DRD3 (105510704): dopamine receptor D3 [K04146]
  DRD4 (105503278): dopamine receptor D4 [K04147]
  HRH1 (105519089): histamine receptor H1 [K04149]
  HRH2 (105515098): histamine receptor H2 [K04150]
  HRH3 (105506419): histamine receptor H3 [K04151]
  HTR1F (105501594): 5-hydroxytryptamine receptor 1 [K04153]
  HTR1A (105503268): 5-hydroxytryptamine receptor 1 [K04153]
  HTR1E (105511708): 5-hydroxytryptamine receptor 1 [K04153]
  HTR1D (105514286): 5-hydroxytryptamine receptor 1 [K04153]
  HTR1B (105519996): 5-hydroxytryptamine receptor 1 [K04153]
  HTR2A (105510127): 5-hydroxytryptamine receptor 2 [K04157]
  HTR2B (105518833): 5-hydroxytryptamine receptor 2 [K04157]
  HTR2C (105522920): 5-hydroxytryptamine receptor 2 [K04157]
  HTR4 (105504207): 5-hydroxytryptamine receptor 4 [K04160]
  HTR5A (105511366): 5-hydroxytryptamine receptor 5 [K04161]
  105511567: 5-hydroxytryptamine receptor 5 [K04161]
  HTR6 (105506011): 5-hydroxytryptamine receptor 6 [K04162]
  HTR7 (105515939): 5-hydroxytryptamine receptor 7 [K04163]
  MC3R (105507978): melanocortin 3 receptor [K04201]
  MC4R (105517078): melanocortin 4 receptor [K04202]
  OPRD1 (105521318): delta-type opioid receptor [K04213]
  OPRK1 (105508695): kappa-type opioid receptor [K04214]
  OPRM1 (105513015): mu-type opioid receptor [K04215]
  OPRL1 (105506335): nociceptin receptor [K04216]
  TACR1 (105514619): tachykinin receptor 1 [K04222]
  TACR2 (105502825): tachykinin receptor 2 [K04223]
  TACR3 (105512688): tachykinin receptor 3 [K04224]
  ADORA1 (105504357): adenosine receptor A1 [K04265]
  ADORA2A (105500436): adenosine receptor A2a [K04266]
  ADORA2B (105523190): adenosine receptor A2b [K04267]
  P2RY2 (105519619): P2Y purinoceptor 2 [K04269]
  P2RY1 (105523928): P2Y purinoceptor 1 [K04270]
  P2RY4 (105512628): P2Y purinoceptor 4 [K04271]
  P2RY6 (105519617): P2Y purinoceptor 6 [K04272]
  P2RY12 (105523914): P2Y purinoceptor 12 [K04298]
  P2RY14 (105523917): P2Y purinoceptor 14 [K04299]
  PRKACG (105516624): cAMP-dependent protein kinase catalytic subunit gamma [K04345; EC 2.7.11.11]
  PRKACA (105519745): cAMP-dependent protein kinase catalytic subunit alpha isoform X1 [K04345; EC 2.7.11.11]
  PRKACB (105521806): cAMP-dependent protein kinase catalytic subunit beta isoform X1 [K04345; EC 2.7.11.11]
  GNG12 (105508084): guanine nucleotide-binding protein G(I)/G(S)/G(O) subunit gamma-12 [K04347]
  105520803: guanine nucleotide-binding protein G(I)/G(S)/G(O) subunit gamma-12-like [K04347]
  GNAO1 (105525409): guanine nucleotide-binding protein G(o) subunit alpha isoform X1 [K04534]
  GNB1 (105503945): guanine nucleotide-binding protein G(I)/G(S)/G(T) subunit beta-1 [K04536]
  GNB2 (105513099): guanine nucleotide-binding protein G(I)/G(S)/G(T) subunit beta-2 [K04537]
  105523712: guanine nucleotide-binding protein subunit beta-4 [K04538]
  GNB5 (105502226): guanine nucleotide-binding protein subunit beta-5 [K04539]
  GNG3 (105512258): guanine nucleotide-binding protein G(I)/G(S)/G(O) subunit gamma-3 [K04540]
  GNG5 (105507261): guanine nucleotide-binding protein G(I)/G(S)/G(O) subunit gamma-5 [K04542]
  GNG11 (105521045): guanine nucleotide-binding protein G(I)/G(S)/G(O) subunit gamma-11 [K04546]
  GNGT1 (105521044): guanine nucleotide-binding protein G(T) subunit gamma-T1 [K04548]
  GNGT2 (105524588): guanine nucleotide-binding protein G(I)/G(S)/G(O) subunit gamma-T2 [K04549]
  GRM1 (105524250): metabotropic glutamate receptor 1 [K04603]
  GRM5 (105509299): metabotropic glutamate receptor 5 isoform X1 [K04604]
  GRM2 (105509652): metabotropic glutamate receptor 2 [K04605]
  GRM3 (105501666): metabotropic glutamate receptor 3 [K04606]
  GRM4 (105514211): metabotropic glutamate receptor 4 [K04607]
  GRM6 (105524779): metabotropic glutamate receptor 6 [K04608]
  GRM7 (105525604): metabotropic glutamate receptor 7 [K04609]
  GRM8 (105518676): metabotropic glutamate receptor 8 [K04610]
  GABBR2 (105509952): gamma-aminobutyric acid type B receptor subunit 2 [K04615]
  GABBR1 (105513831): gamma-aminobutyric acid type B receptor subunit 1 isoform X1 [K04615]
  GNAI1 (105501681): guanine nucleotide-binding protein G(i) subunit alpha-1 [K04630]
  GNAI2 (105509681): guanine nucleotide-binding protein G(i) subunit alpha-2 isoform X1 [K04630]
  GNAI3 (105516095): guanine nucleotide-binding protein G(k) subunit alpha [K04630]
  105506399: neuroendocrine secretory protein 55 [K04632]
  105506400: guanine nucleotide-binding protein G(s) subunit alpha isoform X1 [K04632]
  GNAL (105507936): guanine nucleotide-binding protein G(olf) subunit alpha [K04633]
  GNAQ (105520744): guanine nucleotide-binding protein G(q) subunit alpha [K04634]
  GNA11 (105527658): guanine nucleotide-binding protein subunit alpha-11 [K04635]
  CHRNA3 (105509242): nicotinic acetylcholine receptor alpha-3 [K04805]
  CHRNA4 (105506347): nicotinic acetylcholine receptor alpha-4 [K04806]
  CHRNA6 (105522552): nicotinic acetylcholine receptor alpha-6 [K04808]
  CHRNA7 (105516898): neuronal acetylcholine receptor subunit alpha-7 [K04809]
  CHRNB2 (105502008): nicotinic acetylcholine receptor beta-2 [K04813]
  CHRNB4 (105509243): nicotinic acetylcholine receptor beta-4 [K04815]
  HTR3B (105501046): 5-hydroxytryptamine receptor 3 [K04819]
  HTR3A (105501047): 5-hydroxytryptamine receptor 3 [K04819]
  HTR3C (105514453): 5-hydroxytryptamine receptor 3 [K04819]
  HTR3D (105514481): 5-hydroxytryptamine receptor 3 [K04819]
  105514482: 5-hydroxytryptamine receptor 3 [K04819]
  SLC6A1 (105519085): sodium- and chloride-dependent GABA transporter 1 [K05034]
  SLC6A3 (105519692): solute carrier family 6 (neurotransmitter transporter, dopamine) member 3 [K05036]
  SLC6A4 (105510866): solute carrier family 6 (neurotransmitter transporter, serotonin) member 4 [K05037]
  SLC6A5 (105508611): solute carrier family 6 (neurotransmitter transporter, glycine) member 5/9 [K05038]
  SLC6A9 (105514475): solute carrier family 6 (neurotransmitter transporter, glycine) member 5/9 [K05038]
  SLC6A11 (105519201): sodium- and chloride-dependent GABA transporter 3 [K05044]
  SLC6A12 (105522584): sodium- and chloride-dependent betaine transporter [K05045]
  SLC6A13 (105522583): sodium- and chloride-dependent GABA transporter 2 isoform X1 [K05046]
  GABRA4 (105501401): gamma-aminobutyric acid receptor subunit alpha-4 isoform X1 [K05175]
  GABRA2 (105501405): gamma-aminobutyric acid receptor subunit alpha-2 isoform X1 [K05175]
  GABRA5 (105512422): gamma-aminobutyric acid receptor subunit alpha-5 [K05175]
  GABRA6 (105515798): gamma-aminobutyric acid receptor subunit alpha-6 [K05175]
  GABRA1 (105515799): gamma-aminobutyric acid receptor subunit alpha-1 [K05175]
  GABRA3 (105525479): gamma-aminobutyric acid receptor subunit alpha-3 [K05175]
  GABRB1 (105501403): gamma-aminobutyric acid receptor subunit beta-1 isoform X1 [K05181]
  GABRB3 (105512421): gamma-aminobutyric acid receptor subunit beta-3 isoform X1 [K05181]
  GABRB2 (105515797): gamma-aminobutyric acid receptor subunit beta-2 isoform X1 [K05181]
  GABRE (105525482): gamma-aminobutyric acid receptor subunit epsilon [K05185]
  GABRG1 (105501407): gamma-aminobutyric acid receptor subunit gamma-1 isoform X1 [K05186]
  GABRG3 (105512425): gamma-aminobutyric acid receptor subunit gamma-3 [K05186]
  GABRG2 (105515801): gamma-aminobutyric acid receptor subunit gamma-2 isoform X1 [K05186]
  GABRP (105515837): gamma-aminobutyric acid receptor subunit pi [K05189]
  GABRR3 (105501615): gamma-aminobutyric acid receptor subunit rho-3 [K05190]
  GABRR1 (105511728): gamma-aminobutyric acid receptor subunit rho-1 isoform X1 [K05190]
  GABRR2 (105511731): gamma-aminobutyric acid receptor subunit rho-2 [K05190]
  GABRQ (105525476): gamma-aminobutyric acid receptor subunit theta [K05192]
  GLRA1 (105504259): glycine receptor subunit alpha-1 isoform X1 [K05193]
  GLRA3 (105524373): glycine receptor alpha-3 [K05195]
  GLRB (105524450): glycine receptor subunit beta isoform X1 [K05196]
  GRIA1 (105504264): glutamate receptor 1 [K05197]
  GRIA2 (105524448): glutamate receptor 2 [K05198]
  GRIA3 (105526257): glutamate receptor 3 [K05199]
  GRIA4 (105500960): glutamate receptor 4 [K05200]
  GRIK1 (105500799): glutamate receptor, ionotropic kainate 1 [K05201]
  GRIK2 (105507825): glutamate receptor, ionotropic kainate 2 [K05202]
  GRIK3 (105521207): glutamate receptor, ionotropic kainate 3 [K05203]
  GRIK4 (105501140): glutamate receptor, ionotropic kainate 4 [K05204]
  GRIK5 (105507860): glutamate receptor, ionotropic kainate 5 [K05205]
  GRIN1 (105522794): glutamate receptor ionotropic, NMDA 1 [K05208]
  GRIN2A (105525666): glutamate receptor ionotropic, NMDA 2A isoform X1 [K05209]
  GRIN2B (105520401): glutamate receptor ionotropic, NMDA 2B [K05210]
  GRIN2C (105504901): glutamate receptor ionotropic, NMDA 2C [K05211]
  GRIN2D (105514888): glutamate receptor ionotropic, NMDA 2D [K05212]
  GRIN3A (105518143): glutamate receptor ionotropic, NMDA 3A [K05213]
  P2RX2 (105525640): P2X purinoceptor 2 [K05216]
  P2RX3 (105527158): P2X purinoceptor 3 [K05217]
  P2RX4 (105516397): P2X purinoceptor 4 [K05218]
  P2RX5 (105515670): P2X purinoceptor 5 [K05219]
  P2RX6 (105527483): P2X purinoceptor 6 [K05221]
  POMC (105517819): proopiomelanocortin [K05228]
  AGRP (105504567): agouti related protein [K05231]
  TAC1 (105512689): tachykinin 1 [K05239]
  TAC3 (105500521): tachykinin 3 [K05240]
  TAC4 (105524604): tachykinin 4 [K05241]
  SLC1A1 (105508470): solute carrier family 1 (neuronal/epithelial high affinity glutamate transporter), member 1 [K05612]
  SLC1A2 (105510794): solute carrier family 1 (glial high affinity glutamate transporter), member 2 [K05613]
  SLC1A3 (105513494): solute carrier family 1 (glial high affinity glutamate transporter), member 3 [K05614]
  SLC1A6 (105519759): solute carrier family 1 (high affinity glutamate/aspartate transporter), member 6 [K05617]
  SLC1A7 (105500684): solute carrier family 1 (glutamate transporter), member 7 [K05618]
  DRD5 (105507074): dopamine receptor D5 [K05840]
  PLCB2 (105505028): 1-phosphatidylinositol 4,5-bisphosphate phosphodiesterase beta-2 [K05858; EC 3.1.4.11]
  PLCB1 (105510999): 1-phosphatidylinositol 4,5-bisphosphate phosphodiesterase beta-1 [K05858; EC 3.1.4.11]
  PLCB3 (105512214): 1-phosphatidylinositol 4,5-bisphosphate phosphodiesterase beta-3 [K05858; EC 3.1.4.11]
  PLCB4 (105516588): 1-phosphatidylinositol 4,5-bisphosphate phosphodiesterase beta-4 isoform X1 [K05858; EC 3.1.4.11]
  GNB3 (105519004): guanine nucleotide-binding protein G(I)/G(S)/G(T) subunit beta-3 [K07825]
  GNG2 (105525968): guanine nucleotide-binding protein G(I)/G(S)/G(O) subunit gamma-2 isoform X1 [K07826]
  ADCY1 (105515072): adenylate cyclase type 1 [K08041; EC 4.6.1.1]
  ADCY2 (105510962): adenylate cyclase type 2 [K08042; EC 4.6.1.1]
  ADCY3 (105518129): adenylate cyclase type 3 [K08043; EC 4.6.1.1]
  ADCY4 (105503715): adenylate cyclase type 4 [K08044; EC 4.6.1.1]
  ADCY5 (105517990): adenylate cyclase type 5 isoform X1 [K08045; EC 4.6.1.1]
  ADCY6 (105507648): adenylate cyclase type 6 isoform X1 [K08046; EC 4.6.1.1]
  ADCY7 (105514953): adenylate cyclase type 7 isoform X1 [K08047; EC 4.6.1.1]
  ADCY8 (105509064): adenylate cyclase type 8 isoform X1 [K08048; EC 4.6.1.1]
  ADCY9 (105525627): adenylate cyclase type 9 [K08049; EC 4.6.1.1]
  SLC18A2 (105501765): MFS transporter, DHA1 family, solute carrier family 18 (vesicular amine transporter), member A1/2 [K08155]
  SLC18A1 (105510160): MFS transporter, DHA1 family, solute carrier family 18 (vesicular amine transporter), member A1/2 [K08155]
  P2RY11 (105520883): P2Y purinoceptor 11 [K08387]
  P2RY13 (105523915): P2Y purinoceptor 13 [K08388]
  SLC17A8 (105508109): MFS transporter, ACS family, solute carrier family 17 (sodium-dependent inorganic phosphate cotransporter), member 6/7/8 [K12302]
  SLC17A6 (105508616): MFS transporter, ACS family, solute carrier family 17 (sodium-dependent inorganic phosphate cotransporter), member 6/7/8 [K12302]
  SLC17A7 (105514771): MFS transporter, ACS family, solute carrier family 17 (sodium-dependent inorganic phosphate cotransporter), member 6/7/8 [K12302]
  SLC17A9 (105506412): MFS transporter, ACS family, solute carrier family 17 (sodium-dependent inorganic phosphate cotransporter), member 9 [K12303]
  SLC5A7 (105519339): solute carrier family 5 (high affinity choline transporter), member 7 [K14387]
  SLC18A3 (105517718): MFS transporter, DHA1 family, solute carrier family 18 (vesicular acetylcholine transporter), member A3 [K14636]
  SLC32A1 (105502500): vesicular inhibitory amino acid transporter [K15015]
  PDYN (105512771): proenkephalin B (prodynorphin) [K15840]
  PRKCB (105523456): protein kinase C beta type [K19662; EC 2.7.11.13]
  PRKCG (105524211): protein kinase C gamma type isoform X1 [K19663; EC 2.7.11.13]
  OGFR (105506370): opioid growth factor receptor [K27951]
  OGFRL1 (105522502): opioid growth factor receptor [K27951]
